CDP-diacylglycerol biosynthesis in Yersinia thracica

Class: Phospholipid metabolism. Proteins placed by automatic annotation (unreviewed entries).

Sub-pathway: CDP-diacylglycerol from sn-glycerol 3-phosphate
Step 1 of 3: glycerol-3-phosphate 1-O-acyltransferase (EC 2.3.1.15). Genes: pslB (ERS008472_03388, A0A0T9QKB5)
  sn-glycerol 3-phosphate + an acyl-CoA = a 1-acyl-sn-glycero-3-phosphate + CoA [RHEA:15325]
Step 2 of 3: 1-acylglycerol-3-phosphate O-acyltransferase (EC 2.3.1.51). Genes: parF (ERS008472_00306, A0A0T9NEA8)
  a 1-acyl-sn-glycero-3-phosphate + an acyl-CoA = a 1,2-diacyl-sn-glycero-3-phosphate + CoA [RHEA:19709]
Step 3 of 3: phosphatidate cytidylyltransferase (EC 2.7.7.41). Genes: cdsA (ERS008472_01959, A0A0T9PGK8)
  a 1,2-diacyl-sn-glycero-3-phosphate + CTP + H(+) = a CDP-1,2-diacyl-sn-glycerol + diphosphate [RHEA:16229]
